Beta-alanine biosynthesis III

Organism: Oryza glumaepatula
Source: Plant Reactome R-OGU-1119297; GO: beta-alanine biosynthetic process (GO:0019483)

Inferred computationally, by protein orthology, from the curated rice pathway; names of forms and residue numbers follow that pathway's proteins.

Parent pathway: Amino acid biosynthesis

Steps, following the curated links (steps without a link are placed after those that make their inputs):

Step 1. Conversion of uracil to dihydrouracil
Reaction: NADPH + Ura → 5,6-Dihydrouracil + NADP+
Compartment: plastid stroma
Enzyme or catalyst: OGLUM02G32380, dihydropyrimidine dehydrogenase (NADP+) activity (EC 1.3.1.2)
Where:
  Ura = uracil

Step 2. Conversion of dihydrouracil to ureidopropionate
Reaction: H2O + 5,6-Dihydrouracil → UPROP
Compartment: cytosol
Enzyme or catalyst: OGLUM01G20630, dihydropyrimidinase activity (EC 3.5.2.2)
Where:
  UPROP = N-carbamoyl-beta-alaninate
Next: step 3

Step 3. Formation of Beta-alanine from ureidopropionate
Reaction: H2O + UPROP → NH3 + CO2 + b-Ala
Compartment: cytosol
Enzyme or catalyst: OGLUM07G13570, beta-ureidopropionase activity (EC 3.5.1.6)
Where:
  b-Ala = beta-alanine zwitterion

Genes (3): OGLUM01G20630, OGLUM02G32380, OGLUM07G13570